A KEGG organism pathway
Organism: Ramlibacter tataouinensis (Prokaryotes > Bacteria > Betaproteobacteria > Ramlibacter)
Projected from a reference pathway through KEGG orthologs, so not all of it need apply to this organism.

[Genes]
Rta_16790: hypothetical protein [K07347]
Rta_34880: outer membrane usher protein-like protein [K07347]
Rta_27730: CyaD protein-like protein [K11003]
Rta_27740: candidate ABC type bacteriocin/lantibiotic exporters, ATP-binding and permease domains [K11004]
Rta_11010: outer membrane protein-like protein [K12340]

The pathway described above: Pertussis - Ramlibacter tataouinensis
KEGG pathway rta05133
Class: Human Diseases > Infectious disease: bacterial
